# Cell cycle > organelle machineries > organelle fission

Organism: Galdieria sulphuraria
Source: MapMan bin assignment (Mercator4 X4, Ensembl Plants 39)

Cell cycle > organelle machineries > organelle fission > mitochondrion and peroxisome division (3):
- Gasu_23230 (dynamin GTPase)
- Gasu_06960 (mitochondrial fission 1 protein)
- Gasu_06010 (ribonuclease)

Cell cycle > organelle machineries > organelle fission > plastid division (2):
Gasu_21120, Gasu_30500

Identifier: 13.5.2
Parent bin: Cell cycle > organelle machineries
Child terms with annotated genes: Cell cycle > organelle machineries > organelle fission > mitochondrion and peroxisome division (3); Cell cycle > organelle machineries > organelle fission > plastid division (2)
